# Amino acid metabolism > biosynthesis > aspartate family > aspartate-derived amino acids > methionine > S-methylmethionine cycle > methionine S-methyltransferase

Organism: Oryza alta
Source: MapMan bin assignment (PLAZA 5.0)

Genes assigned to this bin (2):
- GWHGAZTO032345
- GWHGAZTO081412

Identifier: 4.1.2.2.6.3.2
Parent bin: Amino acid metabolism > biosynthesis > aspartate family > aspartate-derived amino acids > methionine > S-methylmethionine cycle
